# Photosynthesis > photophosphorylation > photosystem II > photosynthetic acclimation > non-photochemical quenching (NPQ) > qH-type antenna quenching > NPQ-regulatory protein (ROQH1)

Organism: Actinidia chinensis
Source: MapMan bin assignment (PLAZA 5.0)

Genes assigned to this bin (1):
- Actinidia06937

Identifier: 1.1.1.5.3.2.3
Parent bin: Photosynthesis > photophosphorylation > photosystem II > photosynthetic acclimation > non-photochemical quenching (NPQ) > qH-type antenna quenching
